Methylglyoxal degradation in Parastrongyloides trichosuri

Class: Secondary metabolite metabolism. Proteins placed by automatic annotation (unreviewed entries).

Other members. Genes: A0A0N4Z1R5
